EMBL GEMs Streptomyces venezuelae ATCC 15439: Glycerolipid metabolism
Organism: Streptomyces venezuelae ATCC 15439
3 reactions and 5 genes.
The model file names no subsystems; reactions are grouped by the subsystem or pathway that their identifiers have in BiGG, VMH, KEGG or MetaCyc, so a group may be only a fragment of its pathway.

reaction | equation | compartment | EC | gene rule | PMID
Alcohol dehydrogenase  glycerol  NADP | D-Glyceraldehyde + H+ + Nicotinamide adenine dinucleotide phosphate - reduced => Glycerol + Nicotinamide adenine dinucleotide phosphate | cytosol | 1.1.1.72 | WP_055640181.1 or WP_055642335.1 | -
Dihydroxyacetone kinase | ATP + Dihydroxyacetone => ADP + Dihydroxyacetone phosphate + H+ | cytosol | 2.7.1.29 | WP_099054261.1 | -
D-Glyceraldehyde dehydrogenase | D-Glyceraldehyde + H2O + Nicotinamide adenine dinucleotide => (R)-Glycerate + 2 H+ + Nicotinamide adenine dinucleotide - reduced | cytosol | 1.2.1.3 | WP_055641683.1 or WP_055642760.1 | -